L-serine biosynthesis in Xenopus laevis

Class: Amino-acid biosynthesis. Proteins placed by automatic annotation (unreviewed entries).

Sub-pathway: L-serine from 3-phospho-D-glycerate
Step 1 of 3: phosphoglycerate dehydrogenase (EC 1.1.1.95). Genes: phgdh.S (A1L3N1), phgdh.L (A0A8J0TWG5)
  (2R)-3-phosphoglycerate + NAD(+) = 3-phosphooxypyruvate + NADH + H(+) [RHEA:12641]
Step 2 of 3: phosphoserine transaminase (EC 2.6.1.52). Genes: psat1.L (Q640D3), psat1.S (A0A1L8HP78)
  O-phospho-L-serine + 2-oxoglutarate = 3-phosphooxypyruvate + L-glutamate [RHEA:14329]
  4-(phosphooxy)-L-threonine + 2-oxoglutarate = (R)-3-hydroxy-2-oxo-4-phosphooxybutanoate + L-glutamate [RHEA:16573]
Step 3 of 3: phosphoserine phosphatase (EC 3.1.3.3). Genes: psph.L (Q6DFU1), psph.S (A0A1L8H876)
  O-phospho-L-serine + H2O = L-serine + phosphate [RHEA:21208]
  O-phospho-D-serine + H2O = D-serine + phosphate [RHEA:24873]
Step 3 of 3: phosphoserine phosphatase (EC 3.1.3.3). Genes: psph.L (A0A1L8HG72)
  O-phospho-D-serine + H2O = D-serine + phosphate [RHEA:24873]
  O-phospho-L-serine + H2O = L-serine + phosphate [RHEA:21208]

Not placed at a step:
Other members. Genes: psph.L (A0A8J0PWC9), phgdh.S (A0A8J0Q6D4)
